Bacteriochlorophyll biosynthesis (light-independent) in Heliorestis convoluta

Class: Porphyrin-containing compound metabolism. Proteins placed by automatic annotation (unreviewed entries).

Member: ferredoxin:protochlorophyllide reductase (ATP-dependent) (EC 1.3.7.7). Genes: bchL (FTV88_2641, A0A5Q2N0B8)
  chlorophyllide a + oxidized 2[4Fe-4S]-[ferredoxin] + 2 ADP + 2 phosphate = protochlorophyllide a + reduced 2[4Fe-4S]-[ferredoxin] + 2 ATP + 2 H2O [RHEA:28202]
